L-homocysteine biosynthesis in Nocardioides currus

Class: Amino-acid biosynthesis. Proteins placed by automatic annotation (unreviewed entries).

Sub-pathway: L-homocysteine from S-adenosyl-L-homocysteine
Step 1 of 1: adenosylhomocysteinase (EC 3.13.2.1). Genes: ahcY (C7S10_07970, A0A2R7Z133)
  S-adenosyl-L-homocysteine + H2O = L-homocysteine + adenosine [RHEA:21708]
